DUMP biosynthesis in Schaalia georgiae F0490

Class: Pyrimidine metabolism. Proteins placed by automatic annotation (unreviewed entries).

Sub-pathway: dUMP from dCTP
Step 1 of 1: dCTP deaminase (dUMP-forming) (EC 3.5.4.30). Genes: dcd (HMPREF1317_0983, J1HJX4)
  dCTP + 2 H2O = dUMP + NH4(+) + diphosphate [RHEA:19205]
